Organism: Encephalitozoon intestinalis ATCC 50506. Proteins placed by automatic annotation (unreviewed entries).

Member: tRNA (guanine(46)-N(7))-methyltransferase (EC 2.1.1.33). Genes: TRM8 (Eint_111410, E0SA18)
  guanosine(46) in tRNA + S-adenosyl-L-methionine = N(7)-methylguanosine(46) in tRNA + S-adenosyl-L-homocysteine [RHEA:42708]

Pathway: N(7)-methylguanine-tRNA biosynthesis (trna modification) in Encephalitozoon intestinalis ATCC 50506.
